Arginine and proline metabolism in Streptococcus downii
Subsystem of 1968889.3 (emmamglass/ProbioticsAndWomensHealth), a genome-scale metabolic model of Streptococcus downii. It holds 17 reactions and 22 genes.
The model file names no subsystems; reactions are grouped by the subsystem or pathway that their identifiers have in BiGG, VMH, KEGG or MetaCyc, so a group may be only a fragment of its pathway.
The model names genes by KEGG entries, such as fpla:A4U99_07255. These are probably homologs, not this organism's own genes.

reaction | equation | compartment | EC | gene rule | PMID
HPROa | trans-4-Hydroxy-L-proline + NAD <=> 3-Hydroxy-L-1-pyrroline-5-carboxylate + NADH + 2 H+ | cytosol | 1.5.1.2 | fpla:A4U99_07255 or sor:SOR_1228 | -
L-hydroxyproline dehydrogenase (NADP) | NADP + trans-4-Hydroxy-L-proline <=> NADPH + 2 H+ + 3-Hydroxy-L-1-pyrroline-5-carboxylate | cytosol | 1.5.1.2 | fpla:A4U99_07255 or sor:SOR_1228 | -
carboxyspermidine carboxy-lyase (spermidine-forming) | (2S)-2-amino-5-[(3-aminopropyl)amino]pentanoate + H+ => Spermidine + CO2 | cytosol | 4.1.1.-, 4.1.1.96 | stv:V470_04720 | -
carboxynorspermidine carboxy-lyase (norspermidine-forming) | (2S)-2-amino-4-[(3-aminopropyl)amino]butanoate + H+ => Bis(3-aminopropyl)amine + CO2 | cytosol | 4.1.1.-, 4.1.1.96 | stv:V470_04720 | -
ARGDC | L-Arginine + H+ <=> Agmatine + CO2 | cytosol | 4.1.1.19 | sor:SOR_1018 | -
AGMATINE-DEIMINASE-RXN | H2O + Agmatine => NH3 + N-Carbamoylputrescine | cytosol | 3.5.3.12 | strn:SNAG_1014 | -
N-Carbamoylputrescine amidohydrolase | N-Carbamoylputrescine + H2O + 2 H+ => CO2 + NH3 + Putrescine | cytosol | 3.5.1.53 | stv:V470_04710 | -
Acetyl-Coa:Putrescine N-Acetyltransferase | Putrescine + Acetyl-CoA => N-Acetylputrescine + CoA + H+ | cytosol | 2.3.1.57 | fbu:UJ101_02675 or kol:Kole_0850 or bson:S101395_02358 or efd:EFD32_0895 or smb:smi_1128 | -
L-Ornithine Ammonia-Lyase (Cyclizing; L-Proline-Forming) | Ornithine => L-Proline + NH3 | cytosol | 4.3.1.12 | car:cauri_1343 | -
1-pyrroline-5-carboxylate reductase | L-Proline + NADP <=> 1-Pyrroline-5-carboxylate + NADPH + 2 H+ | cytosol | 1.5.1.2 | fpla:A4U99_07255 or sor:SOR_1228 | -
1-pyrroline-5-carboxylate reductase | NAD + L-Proline <=> NADH + 2 H+ + 1-Pyrroline-5-carboxylate | cytosol | 1.5.1.2 | fpla:A4U99_07255 or sor:SOR_1228 | -
4-Guanidinobutanamide amidohydrolase | 4-Guanidinobutanamide + H2O => 4-Guanidinobutanoate + NH3 | cytosol | 3.5.1.4 | lagg:B0E33_10030 or fbt:D770_25305 or vei:Veis_0353 | -
Amino-Acid N-Acetyltransferase | Acetyl-CoA + L-Glutamate => N-Acetyl-L-glutamate + CoA + H+ | cytosol | 2.3.1.1 | vas:GT360_16340 or plh:VT85_21395 or pchi:PC41400_23410 | -
ATP-L-glutamate 5-phosphotransferase | ATP + L-Glutamate <=> ADP + L-Glutamyl 5-phosphate | cytosol | 2.7.2.11 | strn:SNAG_1241 | -
Glutamate-5-Semialdehyde Dehydrogenase, Glyoxysome | L-Glutamyl 5-phosphate + NADPH + H+ => L-Glutamate5-semialdehyde + NADP + Phosphate | cytosol | 1.2.1.41 | strn:SNAG_1240 | -
Creatinine amidohydrolase | Creatinine + H2O <=> Creatine | cytosol | 3.5.2.10 | crs:FQB35_12790 | -
Urea-1-carboxylate amidohydrolase | Allophanate + H2O + 3 H+ => 2 CO2 + 2 NH3 | cytosol | 3.5.1.54 | ndp:E2C04_14660 | -

Genes: fpla:A4U99_07255, sor:SOR_1228, stv:V470_04720, fbu:UJ101_02675, kol:Kole_0850, bson:S101395_02358, efd:EFD32_0895, smb:smi_1128, stv:V470_04710, sor:SOR_1018, car:cauri_1343, lagg:B0E33_10030, fbt:D770_25305, vei:Veis_0353, vas:GT360_16340, plh:VT85_21395, pchi:PC41400_23410, strn:SNAG_1240, strn:SNAG_1241, crs:FQB35_12790, ndp:E2C04_14660, strn:SNAG_1014